# Coenzyme metabolism > tetrapyrrol biosynthesis > 5-aminolevulinic acid formation > glutamyl-tRNA reductase regulation

Organism: Helianthus annuus
Source: MapMan bin assignment (PLAZA 5.0)

Coenzyme metabolism > tetrapyrrol biosynthesis > 5-aminolevulinic acid formation > glutamyl-tRNA reductase regulation > regulatory factor (FLU) (2):
- HanXRQChr15g0497161
- HanXRQChr09g0277121

Coenzyme metabolism > tetrapyrrol biosynthesis > 5-aminolevulinic acid formation > glutamyl-tRNA reductase regulation > regulatory factor (GluTRBP) (1):
HanXRQChr09g0277401

Identifier: 7.12.1.3
Parent bin: Coenzyme metabolism > tetrapyrrol biosynthesis > 5-aminolevulinic acid formation
Child terms with annotated genes: Coenzyme metabolism > tetrapyrrol biosynthesis > 5-aminolevulinic acid formation > glutamyl-tRNA reductase regulation > regulatory factor (FLU) (2); Coenzyme metabolism > tetrapyrrol biosynthesis > 5-aminolevulinic acid formation > glutamyl-tRNA reductase regulation > regulatory factor (GluTRBP) (1)
